A KEGG organism pathway
Organism: Bacillus rossius redtenbacheri (Eukaryotes > Animals > Insects > other Insecta)
The steps and any description are KEGG's general ones. This genome's genes are matched to them by orthology.

## Reactions
1D-myo-Inositol 3-phosphate => myo-Inositol. 1D-myo-Inositol 3-phosphate + H2O <=> myo-Inositol + Orthophosphate (R01187, EC 3.1.3.25). Catalysed by myo-inositol-1(or 4)-monophosphatase: 134537964, 134537965, 134538077, 134540741.
myo-Inositol + CDP-diacylglycerol => 1-Phosphatidyl-D-myo-inositol. CDP-diacylglycerol + myo-Inositol <=> CMP + 1-Phosphatidyl-D-myo-inositol (R01802, EC 2.7.8.11). Catalysed by CDP-diacylglycerol--inositol 3-phosphatidyltransferase: Pis (134535155).
1-Phosphatidyl-D-myo-inositol => 1,2-Diacyl-sn-glycerol + Inositol 1-phosphate. 1-Phosphatidyl-D-myo-inositol + H2O <=> Inositol 1-phosphate + 1,2-Diacyl-sn-glycerol (R03332, EC 3.1.4.11). Catalysed by phosphatidylinositol phospholipase C, gamma-1: sl (134538235); phosphatidylinositol phospholipase C, delta: 134534164; phosphatidylinositol phospholipase C, beta: norpA (134534357), Plc21C (134538538); phosphatidylinositol phospholipase C, epsilon: 134532297.
Inositol 1-phosphate => myo-Inositol. Inositol 1-phosphate + H2O <=> myo-Inositol + Orthophosphate (R01185, EC 3.1.3.25). Catalysed by myo-inositol-1(or 4)-monophosphatase: 134537964, 134537965, 134538077, 134540741.
1,2-Diacyl-sn-glycerol => Phosphatidate. ATP + 1,2-Diacyl-sn-glycerol <=> ADP + Phosphatidate (R02240, EC 2.7.1.107). Catalysed by diacylglycerol kinase (ATP): Dgkepsilon (134534854), rdgA (134537099), Dgk (134540463), 134542193, 134543155.
Phosphatidate => CDP-diacylglycerol. CTP + Phosphatidate <=> Diphosphate + CDP-diacylglycerol (R01799, EC 2.7.7.41). Catalysed by phosphatidate cytidylyltransferase: Cds (134529806), 134542032.
1-Phosphatidyl-D-myo-inositol => 1-Phosphatidyl-1D-myo-inositol 4-phosphate. ATP + 1-Phosphatidyl-D-myo-inositol <=> ADP + 1-Phosphatidyl-1D-myo-inositol 4-phosphate (R03361, EC 2.7.1.67). Catalysed by phosphatidylinositol 4-kinase A: Pi4KIIIalpha (134527701); phosphatidylinositol 4-kinase type 2: Pi4KIIalpha (134536001); phosphatidylinositol 4-kinase B: fwd (134542643).
1-Phosphatidyl-1D-myo-inositol 4-phosphate => 1-Phosphatidyl-D-myo-inositol 4,5-bisphosphate. ATP + 1-Phosphatidyl-1D-myo-inositol 4-phosphate <=> ADP + 1-Phosphatidyl-D-myo-inositol 4,5-bisphosphate (R03469, EC 2.7.1.68). Catalysed by 1-phosphatidylinositol-4-phosphate 5-kinase: 134534715.
1-Phosphatidyl-D-myo-inositol 4,5-bisphosphate => D-myo-Inositol 1,4,5-trisphosphate + 1,2-Diacyl-sn-glycerol. 1-Phosphatidyl-D-myo-inositol 4,5-bisphosphate + H2O <=> D-myo-Inositol 1,4,5-trisphosphate + 1,2-Diacyl-sn-glycerol (R03435, EC 3.1.4.11). Catalysed by phosphatidylinositol phospholipase C, gamma-1: sl; phosphatidylinositol phospholipase C, delta: 134534164; phosphatidylinositol phospholipase C, beta: norpA, Plc21C; phosphatidylinositol phospholipase C, epsilon: 134532297.
D-myo-Inositol 1,4,5-trisphosphate => 1D-myo-Inositol 1,4-bisphosphate. D-myo-Inositol 1,4,5-trisphosphate + H2O <=> 1D-myo-Inositol 1,4-bisphosphate + Orthophosphate (R03394, EC 3.1.3.56). Catalysed by inositol polyphosphate 5-phosphatase INPP5A: 5PtaseI (134537094).
1D-myo-Inositol 1,4-bisphosphate => myo-Inositol 4-phosphate. 1D-myo-Inositol 1,3,4-trisphosphate + H2O <=> D-myo-Inositol 3,4-bisphosphate + Orthophosphate (R03427, EC 3.1.3.57). Catalysed by inositol polyphosphate 1-phosphatase: Ipp (134531707).
myo-Inositol 4-phosphate => myo-Inositol. myo-Inositol 4-phosphate + H2O <=> myo-Inositol + Orthophosphate (R01186, EC 3.1.3.25). Catalysed by myo-inositol-1(or 4)-monophosphatase: 134537964, 134537965, 134538077, 134540741.
D-myo-Inositol 1,4,5-trisphosphate => 1D-myo-Inositol 1,3,4,5-tetrakisphosphate. ATP + D-myo-Inositol 1,4,5-trisphosphate <=> ADP + 1D-myo-Inositol 1,3,4,5-tetrakisphosphate (R03433, EC 2.7.1.127). Catalysed by 1D-myo-inositol-triphosphate 3-kinase: IP3K1 (134527580).
1D-myo-Inositol 1,3,4,5-tetrakisphosphate => 1D-myo-Inositol 1,3,4-trisphosphate. 1D-myo-Inositol 1,3,4,5-tetrakisphosphate + H2O <=> 1D-myo-Inositol 1,3,4-trisphosphate + Orthophosphate (R03430, EC 3.1.3.56). Catalysed by inositol polyphosphate 5-phosphatase INPP5A: 5PtaseI.
1D-myo-Inositol 1,3,4-trisphosphate => D-myo-Inositol 3,4-bisphosphate. 1D-myo-Inositol 1,4-bisphosphate + H2O <=> myo-Inositol 4-phosphate + Orthophosphate (R03393, EC 3.1.3.57). Catalysed by inositol polyphosphate 1-phosphatase: Ipp.
1D-myo-Inositol 1,3,4-trisphosphate => 1D-myo-Inositol 1,3,4,6-tetrakisphosphate. ATP + 1D-myo-Inositol 1,3,4-trisphosphate <=> ADP + 1D-myo-Inositol 1,3,4,6-tetrakisphosphate (R03429, EC 2.7.1.159). Catalysed by inositol-1,3,4-trisphosphate 5/6-kinase / inositol-tetrakisphosphate 1-kinase: 134527894.
1D-myo-Inositol 1,3,4,6-tetrakisphosphate => 1D-myo-Inositol 1,3,4,5,6-pentakisphosphate. ATP + 1D-myo-Inositol 1,3,4,6-tetrakisphosphate <=> ADP + 1D-myo-Inositol 1,3,4,5,6-pentakisphosphate (R03478, EC 2.7.1.140). Catalysed by inositol-polyphosphate multikinase: 134542688.
1D-myo-Inositol 1,3,4,5,6-pentakisphosphate => Phytic acid. Phytic acid + ADP <=> 1D-myo-Inositol 1,3,4,5,6-pentakisphosphate + ATP (R05202, EC 2.7.1.158). Catalysed by inositol-pentakisphosphate 2-kinase: Ipk1 (134530767).
Phytic acid => 1-Diphosinositol pentakisphosphate. ATP + Phytic acid <=> ADP + 1-Diphosinositol pentakisphosphate (R05799, EC 2.7.4.24). Catalysed by inositol-hexakisphosphate/diphosphoinositol-pentakisphosphate 1-kinase: l(1)G0196 (134533079).
1-Diphosinositol pentakisphosphate => 1D-myo-Inositol 1,5-bis(diphosphate) 2,3,4,6-tetrakisphosphate. ATP + 1-Diphosinositol pentakisphosphate <=> ADP + 1D-myo-Inositol 1,5-bis(diphosphate) 2,3,4,6-tetrakisphosphate (R10548, EC 2.7.4.21). Catalysed by inositol-hexakisphosphate 5-kinase: 134531186, 134539707.
Phytic acid => 5-PP-InsP5. ATP + Phytic acid <=> ADP + 5-PP-InsP5 (R09087, EC 2.7.4.21). Catalysed by inositol-hexakisphosphate 5-kinase: 134531186, 134539707.
5-PP-InsP5 => 1D-myo-Inositol 1,5-bis(diphosphate) 2,3,4,6-tetrakisphosphate. ATP + 5-PP-InsP5 <=> ADP + 1D-myo-Inositol 1,5-bis(diphosphate) 2,3,4,6-tetrakisphosphate (R08964, EC 2.7.4.24). Catalysed by inositol-hexakisphosphate/diphosphoinositol-pentakisphosphate 1-kinase: l(1)G0196.
1D-myo-Inositol 1,3,4,5-tetrakisphosphate => 1D-myo-Inositol 1,3,4,5,6-pentakisphosphate. ATP + 1D-myo-Inositol 1,3,4,5-tetrakisphosphate <=> ADP + 1D-myo-Inositol 1,3,4,5,6-pentakisphosphate (R10953, EC 2.7.1.151). Catalysed by inositol-polyphosphate multikinase: 134542688.
D-myo-Inositol 1,4,5-trisphosphate => 1D-myo-Inositol 1,4,5,6-tetrakisphosphate. ATP + D-myo-Inositol 1,4,5-trisphosphate <=> ADP + 1D-myo-Inositol 1,4,5,6-tetrakisphosphate (R05800, EC 2.7.1.151). Catalysed by inositol-polyphosphate multikinase: 134542688.
1D-myo-Inositol 1,4,5,6-tetrakisphosphate => 1D-myo-Inositol 1,3,4,5,6-pentakisphosphate. ATP + 1D-myo-Inositol 1,4,5,6-tetrakisphosphate <=> ADP + 1D-myo-Inositol 1,3,4,5,6-pentakisphosphate (R05801, EC 2.7.1.151). Catalysed by inositol-polyphosphate multikinase: 134542688.
1-Phosphatidyl-D-myo-inositol 4,5-bisphosphate => 1-Phosphatidyl-1D-myo-inositol 4-phosphate. 1-Phosphatidyl-D-myo-inositol 4,5-bisphosphate + H2O <=> 1-Phosphatidyl-1D-myo-inositol 4-phosphate + Orthophosphate (R04404, EC 3.1.3.36). Catalysed by inositol polyphosphate 5-phosphatase INPP5B/F: Ocrl (134528509); inositol polyphosphate 5-phosphatase INPP5E: INPP5E (134537634); synaptojanin: Synj (134529347).
1-Phosphatidyl-1D-myo-inositol 4-phosphate => 1-Phosphatidyl-1D-myo-inositol 3,4-bisphosphate. ATP + 1-Phosphatidyl-1D-myo-inositol 4-phosphate <=> ADP + 1-Phosphatidyl-1D-myo-inositol 3,4-bisphosphate (R05795, EC 2.7.1.154). Catalysed by phosphatidylinositol-4-phosphate 3-kinase: Pi3K68D (134539557); phosphoinositide-3-kinase regulatory subunit alpha/beta/delta: 134529227, 134534170.
1-Phosphatidyl-1D-myo-inositol 3-phosphate => 1-Phosphatidyl-D-myo-inositol. 1-Phosphatidyl-1D-myo-inositol 3-phosphate + H2O <=> 1-Phosphatidyl-D-myo-inositol + Orthophosphate (R03363, EC 3.1.3.67). Catalysed by phosphatidylinositol-3,4,5-trisphosphate 3-phosphatase and dual-specificity protein phosphatase PTEN: Pten (134543340).
1-Phosphatidyl-D-myo-inositol => 1-Phosphatidyl-1D-myo-inositol 3-phosphate. ATP + 1-Phosphatidyl-D-myo-inositol <=> ADP + 1-Phosphatidyl-1D-myo-inositol 3-phosphate (R03362, EC 2.7.1.137, 2.7.1.154). Catalysed by phosphatidylinositol 3-kinase: Pi3K59F (134536656); phosphatidylinositol-4-phosphate 3-kinase: Pi3K68D; phosphoinositide-3-kinase regulatory subunit alpha/beta/delta: 134529227, 134534170.
1-Phosphatidyl-1D-myo-inositol 3-phosphate => 1-Phosphatidyl-1D-myo-inositol 3,5-bisphosphate. ATP + 1-Phosphatidyl-1D-myo-inositol 3-phosphate <=> ADP + 1-Phosphatidyl-1D-myo-inositol 3,5-bisphosphate (R05802, EC 2.7.1.150). Catalysed by 1-phosphatidylinositol-3-phosphate 5-kinase: fab1 (134530932).
1-Phosphatidyl-1D-myo-inositol 3,5-bisphosphate => 1-Phosphatidyl-1D-myo-inositol 5-phosphate. 1-Phosphatidyl-1D-myo-inositol 3,5-bisphosphate + H2O <=> 1-Phosphatidyl-1D-myo-inositol 5-phosphate + Orthophosphate (R10928, EC 3.1.3.95). Catalysed by myotubularin-related protein 1/2: mtm (134532473); myotubularin-related protein 3/4: 134529370.
1-Phosphatidyl-1D-myo-inositol 5-phosphate => 1-Phosphatidyl-D-myo-inositol 4,5-bisphosphate. ATP + 1-Phosphatidyl-1D-myo-inositol 5-phosphate <=> ADP + 1-Phosphatidyl-D-myo-inositol 4,5-bisphosphate (R05803, EC 2.7.1.149). Catalysed by 1-phosphatidylinositol-5-phosphate 4-kinase: PIP4K (134529124).
1-Phosphatidyl-D-myo-inositol 4,5-bisphosphate => Phosphatidylinositol-3,4,5-trisphosphate. ATP + 1-Phosphatidyl-D-myo-inositol 4,5-bisphosphate <=> ADP + Phosphatidylinositol-3,4,5-trisphosphate (R04545, EC 2.7.1.153). Catalysed by phosphatidylinositol-4,5-bisphosphate 3-kinase catalytic subunit alpha/beta/delta: Pi3K92E (134538834); phosphoinositide-3-kinase regulatory subunit alpha/beta/delta: 134529227, 134534170.
Phosphatidylinositol-3,4,5-trisphosphate => 1-Phosphatidyl-D-myo-inositol 4,5-bisphosphate. Phosphatidylinositol-3,4,5-trisphosphate + H2O <=> 1-Phosphatidyl-D-myo-inositol 4,5-bisphosphate + Orthophosphate (R04513, EC 3.1.3.67). Catalysed by phosphatidylinositol-3,4,5-trisphosphate 3-phosphatase and dual-specificity protein phosphatase PTEN: Pten.
1-Phosphatidyl-D-myo-inositol 4,5-bisphosphate => 1-Phosphatidyl-1D-myo-inositol 5-phosphate. 1-Phosphatidyl-D-myo-inositol 4,5-bisphosphate + H2O <=> 1-Phosphatidyl-1D-myo-inositol 5-phosphate + Orthophosphate (R08981, EC 3.1.3.78). Catalysed by phosphatidylinositol-4,5-bisphosphate 4-phosphatase: 134540538.
Phosphatidylinositol-3,4,5-trisphosphate => 1-Phosphatidyl-1D-myo-inositol 3,4-bisphosphate. Phosphatidylinositol-3,4,5-trisphosphate + H2O <=> 1-Phosphatidyl-1D-myo-inositol 3,4-bisphosphate + Orthophosphate (R09827, EC 3.1.3.36). Catalysed by inositol polyphosphate 5-phosphatase INPP5B/F: Ocrl; inositol polyphosphate 5-phosphatase INPP5E: INPP5E; synaptojanin: Synj.
1-Phosphatidyl-1D-myo-inositol 4-phosphate => 1,2-Diacyl-sn-glycerol + 1D-myo-Inositol 1,4-bisphosphate. 1-Phosphatidyl-1D-myo-inositol 4-phosphate + H2O <=> 1D-myo-Inositol 1,4-bisphosphate + 1,2-Diacyl-sn-glycerol (R10952, EC 3.1.4.11). Catalysed by phosphatidylinositol phospholipase C, gamma-1: sl; phosphatidylinositol phospholipase C, delta: 134534164; phosphatidylinositol phospholipase C, beta: norpA, Plc21C; phosphatidylinositol phospholipase C, epsilon: 134532297.
1-Phosphatidyl-1D-myo-inositol 4-phosphate => 1-Phosphatidyl-D-myo-inositol. 1-Phosphatidyl-1D-myo-inositol 4-phosphate + H2O <=> 1-Phosphatidyl-D-myo-inositol + Orthophosphate (R11680, EC 3.1.3.-). Catalysed by phosphatidylinositol 4-phosphatase: Sac1 (134528046); phosphatidylinositol 4-phosphatase: sp3 (134534171).
1-Phosphatidyl-D-myo-inositol => 1-Phosphatidyl-1D-myo-inositol 5-phosphate. ATP + 1-Phosphatidyl-D-myo-inositol <=> ADP + 1-Phosphatidyl-1D-myo-inositol 5-phosphate (R10951, EC 2.7.1.150). Catalysed by 1-phosphatidylinositol-3-phosphate 5-kinase: fab1.

## Other genes on the map
Eip63F-1 (134527584): calcium-binding protein E63-1 isoform X1 [K02183]
134532462: calmodulin [K02183]
134533506: calmodulin-beta-like [K02183]
134534133: calmodulin-A-like [K02183]
134535940: calmodulin-like protein 4 isoform X1 [K02183]
134542288: calmodulin-A-like [K02183]
134542289: calmodulin-like isoform X1 [K02183]
134542481: protein kinase C, brain isozyme-like isoform X1 [K02677; EC 2.7.11.13]
Itpr (134529630): inositol 1,4,5-triphosphate receptor type 1 [K04958]
134541340: putative inositol monophosphatase 3 [K15759; EC 3.1.3.7]

Name of this pathway: Phosphatidylinositol signaling system - Bacillus rossius redtenbacheri
KEGG pathway bror04070
Class: Environmental Information Processing > Signal transduction
